1,6-anhydro-N-acetylmuramate degradation in Arenimonas fontis

Class: Amino-sugar metabolism. Proteins placed by automatic annotation (unreviewed entries).

Member: anhydro-N-acetylmuramic acid kinase (EC 2.7.1.170). Genes: anmK (F0415_10040, A0A5B2Z5W7)
  1,6-anhydro-N-acetyl-beta-muramate + ATP + H2O = N-acetyl-D-muramate 6-phosphate + ADP + H(+) [RHEA:24952]
